A KEGG organism pathway
Organism: Micromonospora tulbaghiae (Prokaryotes > Bacteria > Actinomycetota > Micromonospora)
The steps and any description are KEGG's general ones. This genome's genes are matched to them by orthology.

Reactions:
Chorismate => 2-Amino-2-deoxyisochorismate. 2-Amino-2-deoxyisochorismate + L-Glutamate <=> Chorismate + L-Glutamine (R08956, EC 2.6.1.86). Catalysed by 2-amino-4-deoxychorismate synthase: CSH63_03790.
(5S,6S)-6-Amino-5-hydroxycyclohexa-1,3-diene-1-carboxylate <=> (1R,6S)-6-Amino-5-oxocyclohex-2-ene-1-carboxylate (R09707, EC 5.3.3.17). Catalysed by trans-2,3-dihydro-3-hydroxyanthranilate isomerase: CSH63_21140.
5-Methylphenazine-1-carboxylate => Pyocyanine. 5-Methylphenazine-1-carboxylate + NADH + Oxygen <=> Pyocyanine + NAD+ + CO2 + H2O (R11346, EC 1.14.13.218). Catalysed by 5-methylphenazine-1-carboxylate 1-monooxygenase: CSH63_12410.
Chorismate => Anthranilate. Chorismate + L-Glutamine <=> Anthranilate + Pyruvate + L-Glutamate (R00986, EC 4.1.3.27). Catalysed by anthranilate synthase component I: CSH63_02540, CSH63_12120; anthranilate synthase component II: CSH63_12125.
Phenazine-1-carboxylate => 1-Hydroxyphenazine. Phenazine-1-carboxylate + NADH + Oxygen + H+ <=> 1-Hydroxyphenazine + NAD+ + CO2 + H2O (R11578, EC 1.14.13.218). Catalysed by 5-methylphenazine-1-carboxylate 1-monooxygenase: CSH63_12410.

Name of this pathway: Phenazine biosynthesis - Micromonospora tulbaghiae
KEGG pathway mtua00405
Class: Metabolism > Biosynthesis of other secondary metabolites
